One subsystem of SRR22360838_bin.6 (ParkinsonLab/Chicken_microbiome), a genome-scale metabolic model of Candidatus Ureaplasma intestinipullorum: 24 reactions and 1 gene.
The model file names no subsystems; reactions are grouped by the subsystem or pathway that their identifiers have in BiGG, VMH, KEGG or MetaCyc, so a group may be only a fragment of its pathway.

- H2O + NADP + 2,5-Dioxopentanoate <-> 2 H+ + NADPH + 2-Oxoglutarate in the cytosol. 2,5-dioxopentanoate:NADP+ 5-oxidoreductase (EC 1.2.1.3, 1.1.1.70), encoded by k141_19976_1827_460.
- H2O + NAD + Acetaldehyde -> 2 H+ + NADH + Acetate in the cytosol. Acetaldehyde:NAD+ oxidoreductase (EC 1.2.1.5), encoded by k141_19976_1827_460.
- 2 H+ + NADH + beta-Alanine <-> H2O + NAD + 3-Aminopropanal in the cytosol. 3-aminopropanal:NAD+ oxidoreductase (EC 1.2.1.5), encoded by k141_19976_1827_460.
- H2O + NAD + D-Glyceraldehyde -> 2 H+ + NADH + Glycerate in the cytosol. D-Glyceraldehyde:NAD+ oxidoreductase (EC 1.2.1.3, 1.1.1.70), encoded by k141_19976_1827_460.
- H2O + NADP + 4-Aminobutanal -> 2 H+ + NADPH + GABA in the cytosol. 4-Aminobutyraldehyde:NAD+ oxidoreductase (EC 1.2.1.3, 1.1.1.70), encoded by k141_19976_1827_460.
- H2O + NAD + 4-Aminobutanal -> 2 H+ + NADH + GABA in the cytosol. 4-aminobutanal:NAD+ 1-oxidoreductase (EC 1.2.1.3, 1.1.1.70), encoded by k141_19976_1827_460.
- H2O + NAD + Indoleacetaldehyde <-> 2 H+ + NADH + Indoleacetate in the cytosol. Indole-3-acetaldehyde:NAD+ oxidoreductase (EC 1.2.1.3, 1.1.1.70), encoded by k141_19976_1827_460.
- H2O + NAD + 2-Propyn-1-al <-> 2 H+ + NADH + Propynoate in the cytosol. 2-Propyn-1-al:NAD+ oxidoreductase (EC 1.2.1.3, 1.1.1.70), encoded by k141_19976_1827_460.
- 2 H2O + NAD + Glucurone -> 3 H+ + NADH + D-Glucarate in the cytosol. D-Glucuronolactone:NAD+ oxidoreductase (EC 1.2.1.3, 1.1.1.70), encoded by k141_19976_1827_460.
- H2O + NAD + 4-Trimethylammoniobutanal <-> 2 H+ + NADH + gamma-butyrobetaine in the cytosol. 4-Trimethylammoniobutanal:NAD+ 1-oxidoreductase (EC 1.2.1.3, 1.1.1.70), encoded by k141_19976_1827_460.
- H2O + NAD + Protocatechuatealdehyde <-> 2 H+ + NADH + Homoprotocatechuate in the cytosol. 3,4-Dihydroxyphenylacetaldehyde:NAD+ oxidoreductase (EC 1.2.1.5), encoded by k141_19976_1827_460.
- H2O + NAD + 3-Oxo-2-methylpropanoate <-> 2 H+ + NADH + Methylmalonate in the cytosol. (S)-Methylmalonate semialdehyde:NAD+ oxidoreductase (EC 1.2.1.3, 1.1.1.70), encoded by k141_19976_1827_460.
- H2O + NAD + Imidazole acetaldehyde <-> 2 H+ + NADH + 4-Imidazoleacetate in the cytosol. Imidazole acetaldehyde:NAD+ oxidoreductase (EC 1.2.1.3, 1.1.1.70), encoded by k141_19976_1827_460.
- H2O + NAD + 3alpha,7alpha-Dihydroxy-5beta-cholestan-26-al <-> 2 H+ + NADH + 3alpha,7alpha-Dihydroxy-5beta-cholestanate in the cytosol. 3alpha,7alpha-Dihydroxy-5beta-cholestan-26-al:NAD+ oxidoreductase (EC 1.2.1.3, 1.1.1.70), encoded by k141_19976_1827_460.
- H2O + NAD + 3,4-Dihydroxymandelaldehyde <-> 2 H+ + NADH + Dihydroxymandelic acid in the cytosol. 3,4-Dihydroxymandelaldehyde:NAD+ oxidoreductase (EC 1.2.1.5), encoded by k141_19976_1827_460.
- H2O + NAD + 3-Methoxy-4-hydroxyphenylglycolaldehyde <-> 2 H+ + NADH + Vanillylmandelic acid in the cytosol. 3-Methoxy-4-hydroxyphenylglycolaldehyde:NAD+ oxidoreductase (EC 1.2.1.5), encoded by k141_19976_1827_460.
- H2O + NAD + 5-Hydroxyindoleacetaldehyde <-> 2 H+ + NADH + 5-Hydroxyindoleacetate in the cytosol. 5-Hydroxyindoleacetaldehyde:NAD+ oxidoreductase (EC 1.2.1.3, 1.1.1.70), encoded by k141_19976_1827_460.
- H2O + NAD + N4-Acetylaminobutanal <-> 2 H+ + NADH + 4-Acetamidobutanoate in the cytosol. N4-Acetylaminobutanal:NAD+ oxidoreductase (EC 1.2.1.3, 1.1.1.70), encoded by k141_19976_1827_460.
- H2O + NAD + 2-Chloroethanal <-> 2 H+ + NADH + Chloroacetic acid in the cytosol. Chloroacetaldehyde:NAD+ oxidoreductase (EC 1.2.1.3, 1.1.1.70), encoded by k141_19976_1827_460.
- H2O + NAD + Perillaldehyde <-> 2 H+ + NADH + Perillic acid in the cytosol. Aldehyde:NAD+ oxidoreductase (EC 1.2.1.3, 1.1.1.70), encoded by k141_19976_1827_460.
- H2O + NAD + octanal <-> 2 H+ + NADH + octanoate in the cytosol. 1-octanal dehydrogenase (NAD+) (EC 1.2.1.3, 1.1.1.70), encoded by k141_19976_1827_460.
- H2O + NAD + 1-Octanal <-> 2 H+ + NADH + octanoate in the cytosol. fatty aldehyde dehydrogenase (EC 1.2.1.3, 1.1.1.70), encoded by k141_19976_1827_460.
- H2O + NAD + 3-Butyn-1-al <-> 2 H+ + NADH + 3-Butynoate in the cytosol. 3-Butyn-1-al:NAD+ oxidoreductase (EC 1.2.1.3, 1.1.1.70), encoded by k141_19976_1827_460.
- H2O + NAD + 2-Oxopropanal -> 2 H+ + NADH + Pyruvate in the cytosol. ALDEHYDE DEHYDROGENASE (EC 1.2.1.3, 1.1.1.70), encoded by k141_19976_1827_460.

Subsystem: hypotaurine degradation